MapMan bin: Lipid metabolism > fatty acid biosynthesis > fatty acid desaturation > delta-7/delta-9 fatty acid desaturase (FAD5/ADS)
Species: Trifolium pratense
Database: MapMan bin assignment (PLAZA 5.0)
Identifier: 5.1.7.5
Parent bin: Lipid metabolism > fatty acid biosynthesis > fatty acid desaturation

Genes assigned to this bin (1):
- TPR.G38607
